Hexose metabolism in Vagococcus penaei

Class: Carbohydrate metabolism. Proteins placed by automatic annotation (unreviewed entries).

Member: aldose 1-epimerase (EC 5.1.3.3). Genes: BW732_08210 (A0A1Q2D702), BW732_08260 (A0A1Q2D7D8)
  alpha-D-glucose = beta-D-glucose [RHEA:10264]
